A KEGG organism pathway
Organism: Battus philenor (pipe-vine swallowtail) (Eukaryotes > Animals > Insects > Lepidoptera)
Genes are placed on KEGG's reference pathway by orthology. The organism may not use every step.

Interactions and regulation (reference wiring, genes placed by orthology)
* Galphaq group (Galphaq, Gbeta13F, Gbeta5, Ggamma1, Ggamma30A) activates norpA/Plc21C.
* Urodilatin activates Gcy/137921641 [NPR1].
* Gcy/137921641 [NPR1] activates 3',5'-Cyclic GMP.
* 3',5'-Cyclic GMP activates for/137930115 [PRKG1].
* Dh44-R2 activates Galphaq group, Galphao group (Galphao, Gbeta13F, Gbeta5, Ggamma1, Ggamma30A) and Galphas group (Galphas, Gbeta13F, Gbeta5, Ggamma1, Ggamma30A).
* Galphas group activates rut group (rut, Ac76E, Ac3, Ac13E, 137919683 [ADCY5], 137929410 [ADCY8]).
* rut group activates 3',5'-Cyclic AMP.
* 3',5'-Cyclic AMP activates Pka-C1/137928906 [PKA].
* Galphao group inhibits rut group.
* NGR-A5/NGR-A16 activates Galphaq group and Galphas group.
* Dopamine activates Dopr1, 137930322 [DRD2]/137932574 [DRD2] and the complex of Dopr1 + 137930322 [DRD2]/137932574 [DRD2].
* 137930322 [DRD2]/137932574 [DRD2] activates Galphao group.
* Dopr1 activates Galphas group.
* Dopr1 activates Galphaq group.
* Dopr1 binds 137930322 [DRD2]/137932574 [DRD2].
* Galphao group activates NOS1/Nos.
* 137919952 [INS]/137932321 [INS]/137933437 [INS] activates InR.
* InR activates chico.
* chico activates Pi3K92E/Pi3K21B.
* Lgr1 activates Galphas group and Galphaq group.
* hop activates Stat92E.
* NGR-A9 activates Galphaq group and cta group (cta, Gbeta13F, Gbeta5, Ggamma1, Ggamma30A).
* cta group activates Rho1.
* Mad activates Med.
* Src64B activates Pi3K92E/Pi3K21B.

Genes
* Galphaq (137931886): guanine nucleotide-binding protein G(q) subunit alpha isoform X1 [K04634]
* Gbeta13F (137925183): (RefSeq) guanine nucleotide-binding protein G(I)/G(S)/G(T) subunit beta-1 [K04536]
* Gbeta5 (137921436): (RefSeq) guanine nucleotide-binding protein subunit beta-5 [K04539]
* Ggamma1 (137933710): (RefSeq) guanine nucleotide-binding protein subunit gamma-1 [K04543]
* Ggamma30A (137932103): (RefSeq) guanine nucleotide-binding protein subunit gamma-e [K04547]
* norpA (137928912): (RefSeq) 1-phosphatidylinositol 4,5-bisphosphate phosphodiesterase [K05858; EC 3.1.4.11]
* Plc21C (137933057): (RefSeq) 1-phosphatidylinositol 4,5-bisphosphate phosphodiesterase classes I and II [K05858; EC 3.1.4.11]
* Galphas (137925370): (RefSeq) guanine nucleotide-binding protein G(s) subunit alpha [K04632]
* rut (137930646): (RefSeq) adenylate cyclase type 1 isoform X1 [K08041; EC 4.6.1.1]
* Ac76E (137919172): (RefSeq) adenylate cyclase type 2 [K08042; EC 4.6.1.1]
* Ac3 (137922289): (RefSeq) adenylate cyclase type 3 [K08043; EC 4.6.1.1]
* 137919683: adenylate cyclase type 6 [K08045; EC 4.6.1.1]
* 137929410: adenylyl cyclase 78C-like [K08048; EC 4.6.1.1]
* Ac13E (137928749): (RefSeq) adenylate cyclase type 9 [K08049; EC 4.6.1.1]
* Pka-C1 (137918432): (RefSeq) cAMP-dependent protein kinase catalytic subunit 1 [K04345; EC 2.7.11.11]
* 137928906: cAMP-dependent protein kinase catalytic subunit alpha-like [K04345; EC 2.7.11.11]
* Galphao (137921600): (RefSeq) guanine nucleotide-binding protein G(o) subunit alpha [K04534]
* Dh44-R2 (137921686): diuretic hormone receptor [K04578]
* NGR-A5 (137925369): orexin/Hypocretin receptor type 1-like [K04239]
* NGR-A16 (137925780): orexin receptor type 2-like [K04239]
* Lgr1 (137933208): lutropin-choriogonadotropic hormone receptor-like isoform X1 [K04249]
* hop (137921783): (RefSeq) tyrosine-protein kinase hopscotch [K04447; EC 2.7.10.2]
* Stat92E (137927218): (RefSeq) signal transducer and activator of transcription 5B isoform X1 [K11224]
* kar (137933799): (RefSeq) monocarboxylate transporter 10 [K08187]
* Src64B (137919583): (RefSeq) tyrosine-protein kinase Src64B [K05704; EC 2.7.10.2]
* Gcy (137920494): atrial natriuretic peptide receptor 1-like [K12323; EC 4.6.1.2]
* 137921641: atrial natriuretic peptide receptor 1 [K12323; EC 4.6.1.2]
* for (137918823): (RefSeq) cGMP-dependent protein kinase, isozyme 2 forms cD5/T2 isoform X1 [K07376; EC 2.7.11.12]
* 137930115: cGMP-dependent protein kinase, isozyme 1-like [K07376; EC 2.7.11.12]
* Dopr1 (137925988): dopamine receptor 1-like [K04144]
* 137930322: dopamine D2-like receptor [K04145]
* 137932574: dopamine D2-like receptor [K04145]
* NOS1 (137930564): nitric oxide synthase-like [K13240; EC 1.14.13.39]
* Nos (137930614): (RefSeq) nitric oxide synthase-like protein [K13240; EC 1.14.13.39]
* chico (137918784): (RefSeq) insulin receptor substrate 2 isoform X1 [K16172]
* Pi3K92E (137930672): (RefSeq) phosphatidylinositol 4,5-bisphosphate 3-kinase catalytic subunit delta isoform [K00922; EC 2.7.1.153]
* Pi3K21B (137932661): (RefSeq) phosphatidylinositol 3-kinase regulatory subunit gamma [K02649]
* 137919952: bombyxin A-7-like [K04526]
* 137932321: bombyxin A-6-like [K04526]
* 137933437: bombyxin A-3 homolog [K04526]
* InR (137927018): insulin receptor-like isoform X1 [K04527; EC 2.7.10.1]
* cta (137930254): (RefSeq) guanine nucleotide-binding protein subunit alpha homolog [K04346]
* Rho1 (137921812): (RefSeq) ras-like GTP-binding protein Rho1 isoform X1 [K04513]
* NGR-A9 (137928931): cholecystokinin receptor-like [K04194]
* sax (137925374): (RefSeq) activin receptor type-1 [K04675; EC 2.7.11.30]
* tkv (137918675): (RefSeq) bone morphogenetic protein receptor type-1B isoform X1 [K13578; EC 2.7.11.30]
* Mad (137932637): (RefSeq) protein mothers against dpp [K04676]
* Med (137920158): (RefSeq) mothers against decapentaplegic homolog 4 isoform X1 [K04501]
* AdipoR (137923650): (RefSeq) adiponectin receptor protein [K07297]
* Lkb1 (137930798): (RefSeq) serine/threonine-protein kinase STK11 isoform X1 [K07298; EC 2.7.11.1]
* AkhR (137921814): (RefSeq) adipokinetic hormone/corazonin-related peptide receptor variant I [K28251]
* NGR-A21 (137923273): (RefSeq) gonadotropin-releasing hormone receptor [K28250]
* NGR-A29 (137923458): adipokinetic hormone/corazonin-related peptide receptor variant I-like [K28251]

Name of this pathway: Hormone signaling - Battus philenor (pipe-vine swallowtail)
KEGG pathway bphi04081
Class: Environmental Information Processing > Signaling molecules and interaction
